Mucin type O-glycan biosynthesis - Gorilla gorilla gorilla (western lowland gorilla)
KEGG pathway ggo00512
Organism: Gorilla gorilla gorilla (western lowland gorilla) (Eukaryotes > Animals > Mammals > Primates)
Derived from the reference map by orthology, which does not show that the pathway is active here.
Class: Metabolism > Glycan biosynthesis and metabolism

O-glycans are a class of glycans that modify serine or threonine residues of proteins. Biosynthesis of O-glycans starts from the transfer of N-acetylgalactosamine (GalNAc) to serine or threonine. The first GalNAc may be extended with sugars including galactose, N-acetylglucosamine, fucose, or sialic acid, but not mannose, glucose, or xylose. Depending on the sugars added, there are four common O-glycan core structures, cores 1 through 4, and an additional four, cores 5 though 8. Mucins are highly O-glycosylated glycoproteins ubiquitous in mucous secretions on cell surfaces and in body fluids. Mucin O-glycans can be branched, and many sugars or groups of sugars are antigenic. Important modifications of mucin O-glycans include O-acetylation of sialic acid and O-sulfation of galactose and N-acetylglucosamine.

O-glycan biosynthesis, mucin type core (module M00056, complete in this genome):
1. [Protein]-L-serine + UDP-N-acetyl-D-galactosamine => Tn antigen. UDP-N-acetyl-D-galactosamine + [Protein]-L-serine <=> UDP + Tn antigen (R05907, EC 2.4.1.41). Catalysed by polypeptide N-acetylgalactosaminyltransferase: GALNT18 (101135115), GALNT14 (101136192), GALNTL6 (101128220), GALNT7 (101128576), GALNT11 (101131599), GALNT1 (101140138), GALNT5 (101151140), GALNT15 (101133234), GALNT8 (101142202), GALNT16 (101150785), GALNT9 (101151147), GALNT6 (101144407), GALNT17 (101130520), GALNT12 (101127419), GALNT2 (101138153), GALNT3 (101150527), GALNT10 (101148782), GALNTL5 (101133557), GALNT13 (101145638).
2. Tn antigen => Thomsen-Friedenreich antigen. UDP-D-galactose + Tn antigen <=> UDP + Thomsen-Friedenreich antigen (R05908, EC 2.4.1.122). Catalysed by glycoprotein-N-acetylgalactosamine 3-beta-galactosyltransferase: C1GALT1 (101145951); C1GALT1-specific chaperone 1: C1GALT1C1 (101154347), C1GALT1C1L (101153425).
3. Thomsen-Friedenreich antigen => (Gal)1 (GalNAc)1 (GlcNAc)1 (Ser/Thr)1. UDP-N-acetyl-D-glucosamine + Thomsen-Friedenreich antigen <=> UDP + G00025 (R05912, EC 2.4.1.102). Catalysed by beta-1,3-galactosyl-O-glycosyl-glycoprotein beta-1,6-N-acetylglucosaminyltransferase: GCNT1 (101144738); N-acetylglucosaminyltransferase 3, mucin type: GCNT3 (101148871); beta-1,6-N-acetylglucosaminyltransferase 4: GCNT4 (101136247).
4. From the product of step 1: Tn antigen => (GalNAc)1 (GlcNAc)1 (Ser/Thr)1. UDP-N-acetyl-D-glucosamine + Tn antigen <=> UDP + G00028 (R05909, EC 2.4.1.147). Catalysed by acetylgalactosaminyl-O-glycosyl-glycoprotein beta-1,3-N-acetylglucosaminyltransferase: B3GNT6 (101135837).
5. (GalNAc)1 (GlcNAc)1 (Ser/Thr)1 => (GalNAc)1 (GlcNAc)2 (Ser/Thr)1. UDP-N-acetyl-D-glucosamine + G00028 <=> UDP + G00029 (R05915, EC 2.4.1.148). Catalysed by N-acetylglucosaminyltransferase 3, mucin type: GCNT3.
6. From the product of step 1: Tn antigen => (GalNAc)1 (GlcNAc)1 (Ser/Thr)1. UDP-N-acetyl-D-glucosamine + Tn antigen <=> UDP + G00031 (R05910, EC 2.4.1.102). Catalysed by beta-1,3-galactosyl-O-glycosyl-glycoprotein beta-1,6-N-acetylglucosaminyltransferase: GCNT1.

Further reactions:
  Tn antigen => Sialyl-Tn antigen. CMP-N-acetylneuraminate + Tn antigen <=> CMP + Sialyl-Tn antigen (R05911, EC 2.4.3.3). Catalysed by alpha-N-acetylgalactosaminide alpha-2,6-sialyltransferase (sialyltransferase 7A): ST6GALNAC1 (101131564).
  Thomsen-Friedenreich antigen => Sialyl T antigen. CMP-N-acetylneuraminate + Thomsen-Friedenreich antigen <=> CMP + Sialyl T antigen (R05913, EC 2.4.3.4). Catalysed by beta-galactoside alpha-2,3-sialyltransferase (sialyltransferase 4A): ST3GAL1 (101152668); beta-galactoside alpha-2,3-sialyltransferase (sialyltransferase 4B): ST3GAL2 (101130368).
  Sialyl T antigen => (Gal)1 (GalNAc)1 (Neu5Ac)2 (Ser/Thr)1. CMP-N-acetylneuraminate + Sialyl T antigen <=> CMP + G00027 (R05914, EC 2.4.3.3, 2.4.3.7). Catalysed by N-acetylgalactosaminide alpha-2,6-sialyltransferase (sialyltransferase 7C): ST6GALNAC3 (101143514); N-acetylgalactosaminide alpha-2,6-sialyltransferase (sialyltransferase 7D): ST6GALNAC4 (101151595); alpha-N-acetylgalactosaminide alpha-2,6-sialyltransferase (sialyltransferase 7A): ST6GALNAC1; alpha-N-acetylgalactosaminide alpha-2,6-sialyltransferase (sialyltransferase 7B): ST6GALNAC2 (101131207).
  Thomsen-Friedenreich antigen => (Gal)1 (GalNAc)1 (Neu5Ac)1 (Ser/Thr)1. CMP-N-acetylneuraminate + Thomsen-Friedenreich antigen <=> CMP + G10794 (R12704, EC 2.4.3.3). Catalysed by alpha-N-acetylgalactosaminide alpha-2,6-sialyltransferase (sialyltransferase 7A): ST6GALNAC1; alpha-N-acetylgalactosaminide alpha-2,6-sialyltransferase (sialyltransferase 7B): ST6GALNAC2.
  Thomsen-Friedenreich antigen => (Gal)1 (GalNAc)1 (GlcNAc)1 (Ser/Thr)1. UDP-N-acetyl-D-glucosamine + Thomsen-Friedenreich antigen <=> UDP + G13153 (R12705). Catalysed by beta-1,3-N-acetylglucosaminyltransferase 3: B3GNT3 (101151557).
  (GalNAc)1 (GlcNAc)1 (Ser/Thr)1 => (Gal)1 (GalNAc)1 (GlcNAc)1 (Ser/Thr)1. UDP-D-galactose + G00031 <=> UDP + G00032 (R07628, EC 2.4.1.-). Catalysed by beta-1,4-galactosyltransferase 5: B4GALT5 (101150116).

Modules complete in this genome:
  O-glycan biosynthesis, mucin type core (M00056)
